MapMan bin: Chromatin organisation > DNA methylation > RNA-directed DNA methylation (RdDM) pathway > non-canonical RdDM pathway > siRNA-binding factor (AGO2)
Species: Fragaria vesca
Database: MapMan bin assignment (PLAZA 5.0)
Identifier: 12.5.1.15.2
Parent bin: Chromatin organisation > DNA methylation > RNA-directed DNA methylation (RdDM) pathway > non-canonical RdDM pathway

Genes assigned to this bin (1):
- FvH4_3g11980
